A KEGG organism pathway
Organism: Nonomuraea fuscirosea (Prokaryotes > Bacteria > Actinomycetota > Nonomuraea)
Derived from the reference map by orthology, which does not show that the pathway is active here.

[Reaction sequence 1]
(1) D-Glucose 1-phosphate => dTDP-glucose. dTTP + D-Glucose 1-phosphate <=> Diphosphate + dTDP-glucose (R02328, EC 2.7.7.24). Catalysed by glucose-1-phosphate thymidylyltransferase: rfbA (OIE67_22475), OIE67_44865.
(2) dTDP-glucose => dTDP-4-oxo-6-deoxy-D-glucose. dTDP-glucose <=> dTDP-4-oxo-6-deoxy-D-glucose + H2O (R06513, EC 4.2.1.46). Catalysed by dTDP-glucose 4,6-dehydratase: OIE67_09725, OIE67_09840, OIE67_13095, rfbB (OIE67_22480), rfbB (OIE67_44860).
(3) dTDP-4-oxo-6-deoxy-D-glucose <=> dTDP-4-dehydro-beta-L-rhamnose (R06514, EC 5.1.3.13). Catalysed by dTDP-4-dehydrorhamnose 3,5-epimerase: OIE67_44780, OIE67_44850.
(4) dTDP-4-dehydro-beta-L-rhamnose => dTDP-L-rhamnose. dTDP-L-rhamnose + NADP+ <=> dTDP-4-dehydro-beta-L-rhamnose + NADPH + H+ (R02777, EC 1.1.1.133). Catalysed by dTDP-4-dehydrorhamnose reductase: OIE67_13250, rfbD (OIE67_44855).

[Reaction sequence 2]
(1) UDP-N-acetyl-alpha-D-glucosamine <=> UDP-N-acetyl-D-mannosamine (R00420, EC 5.1.3.14). Catalysed by UDP-N-acetylglucosamine 2-epimerase (non-hydrolysing): wecB (OIE67_48945).
(2) UDP-N-acetyl-D-mannosamine => UDP-N-acetyl-D-mannosaminouronate. UDP-N-acetyl-D-mannosamine + 2 NAD+ + H2O <=> UDP-N-acetyl-D-mannosaminouronate + 2 NADH + 2 H+ (R03317, EC 1.1.1.336). Catalysed by UDP-N-acetyl-D-mannosaminuronic acid dehydrogenase: OIE67_09720.

[Reaction sequence 3 (genes listed for only part of it)]
(1) Sedoheptulose 7-phosphate <=> D-glycero-beta-D-manno-Heptose 7-phosphate (R05645, EC 5.3.1.28). Catalysed by D-sedoheptulose 7-phosphate isomerase: OIE67_09355, OIE67_10515, OIE67_10525, OIE67_13115.
(2) D-glycero-beta-D-manno-Heptose 7-phosphate => D-glycero-beta-D-manno-Heptose 1,7-bisphosphate. ATP + D-glycero-beta-D-manno-Heptose 7-phosphate <=> ADP + D-glycero-beta-D-manno-Heptose 1,7-bisphosphate (R05646, EC 2.7.1.167). Catalysed by D-beta-D-heptose 7-phosphate kinase / D-beta-D-heptose 1-phosphate adenosyltransferase: rfaE2 (OIE67_13110), rfaE2 (OIE67_45565).
(3) D-glycero-beta-D-manno-Heptose 1,7-bisphosphate => D-glycero-beta-D-manno-Heptose 1-phosphate. Reaction R05647. No gene is listed for this step.
(4) D-glycero-beta-D-manno-Heptose 1-phosphate => ADP-D-glycero-beta-D-manno-heptose. ATP + D-glycero-beta-D-manno-Heptose 1-phosphate <=> Diphosphate + ADP-D-glycero-beta-D-manno-heptose (R05644, EC 2.7.7.70). Catalysed by D-beta-D-heptose 7-phosphate kinase / D-beta-D-heptose 1-phosphate adenosyltransferase: rfaE2; D-glycero-beta-D-manno-heptose 1-phosphate adenylyltransferase: OIE67_26730.
(5) ADP-D-glycero-beta-D-manno-heptose => ADP-L-glycero-beta-D-manno-heptose. Reaction R05176. No gene is listed for this step.

[Further reactions]
* UDP-N-acetyl-alpha-D-glucosamine => UDP-2-acetamido-2,6-dideoxy-beta-L-arabino-hexos-4-ulose. UDP-N-acetyl-alpha-D-glucosamine <=> UDP-2-acetamido-2,6-dideoxy-beta-L-arabino-hexos-4-ulose + H2O (R09697, EC 4.2.1.115). Catalysed by UDP-N-acetylglucosamine 4,6-dehydratase: pseB (OIE67_41745).
* UDP-glucose => UDP-glucuronate. UDP-glucose + H2O + 2 NAD+ <=> UDP-glucuronate + 2 NADH + 2 H+ (R00286, EC 1.1.1.22). Catalysed by UDPglucose 6-dehydrogenase: OIE67_24565, OIE67_40625.
* D-Glucose 1-phosphate <=> CDP-glucose. CTP + D-Glucose 1-phosphate <=> Diphosphate + CDP-glucose (R00956, EC 2.7.7.33). Catalysed by glucose-1-phosphate cytidylyltransferase: OIE67_44840.
* UDP-N-acetyl-alpha-D-glucosamine => UDP-N-acetyl-2-amino-2-deoxy-D-glucuronate. UDP-N-acetyl-alpha-D-glucosamine + 2 NAD+ + H2O <=> UDP-N-acetyl-2-amino-2-deoxy-D-glucuronate + 2 NADH + 2 H+ (R00421, EC 1.1.1.136). Catalysed by UDP-N-acetyl-D-glucosamine dehydrogenase: OIE67_48955.
* Sedoheptulose 7-phosphate <=> D-glycero-alpha-D-manno-Heptose 7-phosphate (R09769, EC 5.3.1.28). Catalysed by D-sedoheptulose 7-phosphate isomerase: OIE67_09355, OIE67_10515, OIE67_10525, OIE67_13115.
* GDP-mannose => GDP-4-dehydro-6-deoxy-D-mannose. GDP-mannose <=> GDP-4-dehydro-6-deoxy-D-mannose + H2O (R00888, EC 4.2.1.47). Catalysed by GDPmannose 4,6-dehydratase: OIE67_00445.
* D-Mannose 1-phosphate <=> GDP-mannose. GTP + D-Mannose 1-phosphate <=> Diphosphate + GDP-mannose (R00885, EC 2.7.7.13). Catalysed by mannose-1-phosphate guanylyltransferase: OIE67_40390; mannose-1-phosphate guanylyltransferase / phosphomannomutase: OIE67_23575.
* D-Glucose 1-phosphate <=> UDP-glucose. UTP + D-Glucose 1-phosphate <=> Diphosphate + UDP-glucose (R00289, EC 2.7.7.9). Catalysed by UTP--glucose-1-phosphate uridylyltransferase: OIE67_08705, galU (OIE67_53435).
* N-Acetyl-alpha-D-glucosamine 1-phosphate => UDP-N-acetyl-alpha-D-glucosamine. UTP + N-Acetyl-alpha-D-glucosamine 1-phosphate <=> Diphosphate + UDP-N-acetyl-alpha-D-glucosamine (R00416, EC 2.7.7.23). Catalysed by bifunctional UDP-N-acetylglucosamine pyrophosphorylase / glucosamine-1-phosphate N-acetyltransferase: glmU (OIE67_53930).

[Other genes on the map]
* OIE67_13140: HAD family hydrolase

Name of this pathway: O-Antigen nucleotide sugar biosynthesis - Nonomuraea fuscirosea
KEGG pathway nfs00541
Class: Metabolism > Glycan biosynthesis and metabolism

[Modules complete in this genome]
* dTDP-L-Rha biosynthesis, Glc-1P => dTDP-L-Rha (M00793)
* UDP-ManNAcA biosynthesis, UDP-GlcNAc => UDP-ManNAcA (M01014)
